Pathway: Styrene degradation - Microbacterium lemovicicum
KEGG pathway mlv00643
Organism: Microbacterium lemovicicum (Prokaryotes > Bacteria > Actinomycetota > Microbacterium)
Genes are placed on KEGG's reference pathway by orthology. The organism may not use every step.
Class: Metabolism > Xenobiotics biodegradation and metabolism

Reactions
Acrylamide => Acrylic acid. Acrylic acid + Ammonia <=> Acrylamide + H2O (R05551, EC 3.5.1.4). Catalysed by amidase: gatA_2 (CVS47_02391), gatA_3 (CVS47_02411), mdlY (CVS47_02794).
3-Vinylcatechol => 2-Hydroxy-6-oxoocta-2,4,7-trienoate. 3-Vinylcatechol + Oxygen <=> 2-Hydroxy-6-oxoocta-2,4,7-trienoate (R05404, EC 1.13.11.2). Catalysed by catechol 2,3-dioxygenase: bphC_2 (CVS47_02103); catechol 2,3-dioxygenase: catE (CVS47_03311).
2-Phenylacetamide => Phenylacetic acid. 2-Phenylacetamide + H2O <=> Phenylacetic acid + Ammonia (R02540, EC 3.5.1.4). Catalysed by amidase: gatA_2, gatA_3, mdlY.
